Urea degradation in Planotetraspora phitsanulokensis

Class: Nitrogen metabolism. Proteins placed by automatic annotation (unreviewed entries).

Sub-pathway: CO(2) and NH(3) from urea (urease route)
Step 1 of 1: urease (EC 3.5.1.5). Genes: ureB (Pph01_37710, A0A8J3U544), ureC (Pph01_37720, A0A8J3U5A5), ureA (Pph01_37700, A0A8J3XEQ7)
  urea + 2 H2O + H(+) = hydrogencarbonate + 2 NH4(+) [RHEA:20557]
